Sulfur metabolism in Intrasporangium oryzae NRRL B 24470
Subsystem of EMBL GEMs Intrasporangium oryzae NRRL B 24470, a genome-scale metabolic model of Intrasporangium oryzae NRRL B 24470. It holds 4 reactions and 4 genes.
The model file names no subsystems; reactions are grouped by the subsystem or pathway that their identifiers have in BiGG, VMH, KEGG or MetaCyc, so a group may be only a fragment of its pathway.

- Reduced FMN + O2 + Taurine → Aminoacetaldehyde + FMN + H+ + H2O + Sulfite in the cytosol. FMNH2 dependent monooxygenase, encoded by WP_084328054.1.
- Aminoacetaldehyde + H2O + NAD+ → Glycine + 2 H+ + NADH in the cytosol. Aminoacetaldehyde oxidation, encoded by WP_034805883.1.
- H2O + Bimane conjugated mycothiol (mtb) → 1D-myo-inositol 2-deoxy-D-glucopyranoside + Acetyl-cystine-bimane in the cytosol. MSHAMID, encoded by WP_084328392.1.
- Acetyl-CoA + Cys-1D-myo-inositol 2-deoxy-D-glucopyranoside → CoA + Mycothiol (reduced) in the cytosol. Mycothiol synthase, encoded by WP_051510240.1.

Genes: WP_034805883.1, WP_084328054.1, WP_084328392.1, WP_051510240.1